XMP biosynthesis via salvage pathway in Oceanidesulfovibrio indonesiensis

Class: Purine metabolism. Proteins placed by automatic annotation (unreviewed entries).

Other members. Genes: DPQ33_00230 (A0A7M3MJP0)
